Organism: Gallibacterium salpingitidis. Proteins placed by automatic annotation (unreviewed entries).

Sub-pathway: phenylpyruvate from prephenate
Step 1 of 1: prephenate dehydratase (EC 4.2.1.51); chorismate mutase (EC 5.4.99.5). Genes: pheA (QS62_04600, A0A1A7NZB7)
  prephenate + H(+) = 3-phenylpyruvate + CO2 + H2O [RHEA:21648]
  chorismate = prephenate [RHEA:13897]

Pathway: L-phenylalanine biosynthesis (amino-acid biosynthesis) in Gallibacterium salpingitidis.
